PRPP biosynthesis

Organism: Zea mays HP301
Source: MaizeGDB_E2P2_HP301 E2P2 pathway table (computationally predicted pathway/genome database)

Identifier: PWY0-662
Synonyms: 5-phosphoribosyl 1-pyrophosphate biosynthesis
Pathway class: Sugar Phosphate Biosynthesis
Linked pathways: D-ribose 5-phosphate -> pentose phosphate pathway (non-oxidative branch) -> ribose phosphorylation
Evidence in the reference record: experimental

Summary (from the reference record of this pathway):
General background: Phosphoribosyl-α-1-diphosphate (PRPP) is the starting point for the de novo biosynthesis of purines (see DENOVOPURINE3-PWY, superpathway of purine nucleotides de novo biosynthesis I) and histidine biosynthesis and is the phosphoribosyl donor involved in the biosynthesis and salvage of pyrimidines (see UMP biosynthesis, pyrimidine salvage pathway) and tryptophan biosynthesis. Therefore PRPP synthases catalyzing PRPP are believed to be essential for all free living organisms [PMID 15820655]. PRPP may be synthesized from ribose 5-phosphate by PRPP synthase or, alternately, by the enzymes phosphopentomutase, ribose 1-phosphokinase (putative), and ribose 1,5-bisphosphokinase as shown in E. coli [PMID 12700258]. About the pathway: The PRPP synthases catalyzing the formation of PRPP from ribose 5-phosphate (RPP) can be divided into two classes. Class 1 comprises the 'classical' PRPP synthases requiring inorganic phosphate (Pi) for maximal activity. Class 2 is a recently discovered novel group of PRPP synthases which do not need Pi for activity, exhibit a low specificity for diphosphoryl donors and lack allosteric regulation [PMID 11278632] [PMID 11604537]. The genes encoding four isoforms of 5-phospho-D-ribosyl alpha-1-diphosphate synthase, i.e. PRPP synthases 1 to 4 have been identified in Arabidopsis thaliana and partially characterized. PRPP synthases 1 and 2 belong to the classic class I and reach maximal activity only when provided with Pi whereas PRPP synthases 3 and 4 were independent of Pi for activity [PMID 10082968]. The occurrence of those two classes of PRPP synthases in plants has been discussed as a functional redundancy that may support the PRPP formation over a wide range and more independent of intracellular Pi concentrations.

Reaction steps:
1. D-ribose 5-phosphate + ATP => H+ + 5-phospho-α-D-ribose 1-diphosphate + AMP (EC 2.7.6.1; PRPPSYN-RXN)
   enzyme: ribose-phosphate diphosphokinase, encoded by Zm00027ab000170, Zm00027ab156510, Zm00027ab235020, Zm00027ab257200, Zm00027ab393220

Genes (5): Zm00027ab000170, Zm00027ab156510, Zm00027ab235020, Zm00027ab257200, Zm00027ab393220
